# Glycine, serine and threonine metabolism - Mycolicibacterium vaccae
KEGG pathway mvq00260
Organism: Mycolicibacterium vaccae (Prokaryotes > Bacteria > Actinomycetota > Mycolicibacterium)
Genes are placed on KEGG's reference pathway by orthology. The organism may not use every step.
Class: Metabolism > Amino acid metabolism

Threonine biosynthesis, aspartate => homoserine => threonine (module M00018, complete in this genome)
1) L-Aspartate => 4-Phospho-L-aspartate. ATP + L-Aspartate <=> ADP + 4-Phospho-L-aspartate (R00480, EC 2.7.2.4). Catalysed by aspartate kinase: MYVA_5386.
2) 4-Phospho-L-aspartate => L-Aspartate 4-semialdehyde. L-Aspartate 4-semialdehyde + Orthophosphate + NADP+ <=> 4-Phospho-L-aspartate + NADPH + H+ (R02291, EC 1.2.1.11). Catalysed by aspartate-semialdehyde dehydrogenase: MYVA_5385.
3) L-Aspartate 4-semialdehyde <=> L-Homoserine. L-Homoserine + NAD+ <=> L-Aspartate 4-semialdehyde + NADH + H+ (R01773, EC 1.1.1.3). Catalysed by homoserine dehydrogenase: MYVA_4163. Alternatively: L-Homoserine + NADP+ <=> L-Aspartate 4-semialdehyde + NADPH + H+ (R01775, EC 1.1.1.3). Catalysed by homoserine dehydrogenase: MYVA_4163.
4) L-Homoserine => O-Phospho-L-homoserine. ATP + L-Homoserine <=> ADP + O-Phospho-L-homoserine (R01771, EC 2.7.1.39). Catalysed by homoserine kinase: thrB (MYVA_4161).
5) O-Phospho-L-homoserine => L-Threonine. O-Phospho-L-homoserine + H2O <=> L-Threonine + Orthophosphate (R01466, EC 4.2.3.1). Catalysed by threonine synthase: thrC (MYVA_4162).

Betaine biosynthesis, choline => betaine (module M00555, complete in this genome)
1) Choline => Betaine aldehyde. Choline + Oxygen <=> Betaine aldehyde + Hydrogen peroxide (R01022, EC 1.1.3.17). Catalysed by choline oxidase: MYVA_3361.
2) Betaine aldehyde => Betaine. Betaine aldehyde + NAD+ + H2O <=> Betaine + NADH + 2 H+ (R02565, EC 1.2.1.8). Catalysed by betaine-aldehyde dehydrogenase: MYVA_5757, MYVA_1324, MYVA_2484, MYVA_3363. Alternatively: Betaine aldehyde + NADP+ + H2O <=> Betaine + NADPH + 2 H+ (R02566, EC 1.2.1.8). Catalysed by betaine-aldehyde dehydrogenase: MYVA_5757, MYVA_1324, MYVA_2484, MYVA_3363. Alternatively: Betaine aldehyde + Oxygen + H2O <=> Betaine + Hydrogen peroxide (R08211, EC 1.1.3.17). Catalysed by choline oxidase: MYVA_3361.

Serine biosynthesis, glycerate-3P => serine (module M00020, complete in this genome)
1) 3-Phospho-D-glycerate <=> 3-Phosphonooxypyruvate. 3-Phospho-D-glycerate + NAD+ <=> 3-Phosphonooxypyruvate + NADH + H+ (R01513, EC 1.1.1.95). Catalysed by D-3-phosphoglycerate dehydrogenase / 2-oxoglutarate reductase: serA (MYVA_2015).
2) 3-Phosphonooxypyruvate <=> O-Phospho-L-serine. O-Phospho-L-serine + 2-Oxoglutarate <=> 3-Phosphonooxypyruvate + L-Glutamate (R04173, EC 2.6.1.52). Catalysed by phosphoserine aminotransferase: serC (MYVA_4841).
3) O-Phospho-L-serine => L-Serine. O-Phospho-L-serine + H2O <=> L-Serine + Orthophosphate (R00582, EC 3.1.3.3). Catalysed by phosphoserine phosphatase: serB (MYVA_1971).

Glycine cleavage system (module M00621, complete in this genome)
1) Glycine + Lipoylprotein <=> [Protein]-S8-aminomethyldihydrolipoyllysine + CO2 (R03425, EC 1.4.4.2). Catalysed by glycine cleavage system P protein (glycine dehydrogenase): gcvP (MYVA_2942).
2) [Protein]-S8-aminomethyldihydrolipoyllysine + Tetrahydrofolate <=> Dihydrolipoylprotein + 5,10-Methylenetetrahydrofolate + Ammonia (R04125, EC 2.1.2.10). Catalysed by glycine cleavage system T protein (aminomethyltransferase): gcvT (MYVA_3522), MYVA_1578.
3) Dihydrolipoylprotein => Lipoylprotein. Dihydrolipoylprotein + NAD+ <=> Lipoylprotein + NADH + H+ (R03815, EC 1.8.1.4). Catalysed by dihydrolipoyl dehydrogenase: MYVA_0630.
4) From the substrate of step 2: Glycine + Tetrahydrofolate => Ammonia + 5,10-Methylenetetrahydrofolate. Glycine + Tetrahydrofolate + NAD+ <=> 5,10-Methylenetetrahydrofolate + Ammonia + CO2 + NADH + H+ (R01221, EC 1.4.1.27). Catalysed by glycine cleavage system P protein (glycine dehydrogenase): gcvP; dihydrolipoyl dehydrogenase: MYVA_0630; glycine cleavage system T protein (aminomethyltransferase): gcvT, MYVA_1578; glycine cleavage system H protein: gcvH (MYVA_2923).

Cysteine biosynthesis, homocysteine + serine => cysteine (module M00338, complete in this genome)
1) L-Serine + L-Homocysteine => L-Cystathionine. L-Serine + L-Homocysteine <=> L-Cystathionine + H2O (R01290, EC 4.2.1.22). Catalysed by cystathionine beta-synthase: MYVA_4502.
2) L-Cystathionine <=> L-Cysteine. L-Cystathionine + H2O <=> L-Cysteine + Ammonia + 2-Oxobutanoate (R01001, EC 4.4.1.1). Catalysed by cystathionine gamma-lyase: MYVA_2031.

Betaine degradation, bacteria, betaine => pyruvate (module M00975, partly present)
1) Betaine => N,N-Dimethylglycine. Reaction R13016. No gene is listed for this step.
2) N,N-Dimethylglycine => Sarcosine. N,N-Dimethylglycine + Tetrahydrofolate + Oxygen <=> Sarcosine + 5,10-Methylenetetrahydrofolate + Hydrogen peroxide (R01564, EC 1.5.3.10). Catalysed by dimethylglycine oxidase: MYVA_3366.
3) Sarcosine => Glycine. Sarcosine + H2O + Oxygen <=> Glycine + Formaldehyde + Hydrogen peroxide (R00610, EC 1.5.3.1). Catalysed by sarcosine oxidase: solA (MYVA_3365).
4) Glycine <=> L-Serine. 5,10-Methylenetetrahydrofolate + Glycine + H2O <=> Tetrahydrofolate + L-Serine (R00945, EC 2.1.2.1). Catalysed by glycine hydroxymethyltransferase: glyA (MYVA_4482).
5) L-Serine => Pyruvate. L-Serine <=> Pyruvate + Ammonia (R00220, EC 4.3.1.17, 4.3.1.19). Catalysed by L-serine dehydratase: MYVA_0012; threonine dehydratase: MYVA_2676, tdcB (MYVA_5852).

Further reactions
L-Threonine <=> Glycine. L-Threonine <=> Glycine + Acetaldehyde (R00751, EC 4.1.2.48). Catalysed by threonine aldolase: ltaE (MYVA_0986).
Aminoacetone => Methylglyoxal. Aminoacetone + H2O + Oxygen <=> Methylglyoxal + Ammonia + Hydrogen peroxide (R02529, EC 1.4.3.21, 1.4.3.4). Catalysed by monoamine oxidase: MYVA_1703, MYVA_5155, MYVA_5496; primary-amine oxidase: tynA1 (MYVA_2137), tynA2 (MYVA_3313).
Glycine <=> L-Allothreonine. L-Allothreonine <=> Glycine + Acetaldehyde (R06171, EC 4.1.2.48). Catalysed by threonine aldolase: ltaE.
L-Threonine => 2-Oxobutanoate. L-Threonine <=> 2-Oxobutanoate + Ammonia (R00996, EC 4.3.1.19). Catalysed by threonine dehydratase: MYVA_2676, tdcB.
L-Serine => L-Cysteine. L-Serine + Hydrogen sulfide <=> L-Cysteine + H2O (R00891, EC 4.2.1.22). Catalysed by cystathionine beta-synthase: MYVA_4502.
L-Serine => Phosphatidylserine. CDP-diacylglycerol + L-Serine <=> CMP + Phosphatidylserine (R01800, EC 2.7.8.8). Catalysed by CDP-diacylglycerol---serine O-phosphatidyltransferase: MYVA_0587.
L-Serine => L-Tryptophan. L-Serine + Indoleglycerol phosphate <=> L-Tryptophan + D-Glyceraldehyde 3-phosphate + H2O (R02722, EC 4.2.1.20). Catalysed by tryptophan synthase alpha chain: trpA (MYVA_2710); tryptophan synthase beta chain: trpB (MYVA_2709); tryptophan synthase beta chain: MYVA_3209.
D-Glycerate => 2-Phospho-D-glycerate. D-Glycerate + ATP <=> 2-Phospho-D-glycerate + ADP (R08572, EC 2.7.1.165). Catalysed by glycerate 2-kinase: MYVA_3517.
2-Phospho-D-glycerate <=> 3-Phospho-D-glycerate (R01518, EC 5.4.2.11). Catalysed by 2,3-bisphosphoglycerate-dependent phosphoglycerate mutase: MYVA_0660; 2,3-bisphosphoglycerate-dependent phosphoglycerate mutase: gpm (MYVA_5829).

Modules complete in this genome
Serine biosynthesis, glycerate-3P => serine (M00020)
Cysteine biosynthesis, homocysteine + serine => cysteine (M00338)
Threonine biosynthesis, aspartate => homoserine => threonine (M00018)
Betaine biosynthesis, choline => betaine (M00555)
Glycine cleavage system (M00621)
